A KEGG organism pathway
Organism: Porcisia hertigi (Eukaryotes > Protists > Euglenozoa > Kinetoplasts)
Derived from the reference map by orthology, which does not show that the pathway is active here.

Reactions
- Propenoyl-CoA <=> 3-Hydroxypropionyl-CoA. 3-Hydroxypropionyl-CoA <=> Propenoyl-CoA + H2O (R03045, EC 4.2.1.17). Catalysed by enoyl-CoA hydratase: JKF63_00443 (94286571).
- 3-Hydroxypropionyl-CoA => 3-Hydroxypropanoate. 3-Hydroxypropanoate + CoA <=> 3-Hydroxypropionyl-CoA + H2O (R03158, EC 3.1.2.4). Catalysed by 3-hydroxyisobutyryl-CoA hydrolase: JKF63_02731 (94288832), JKF63_02732 (94288833), JKF63_02733 (94288834).
- Propanoyl-CoA <=> Propionyladenylate. Propionyladenylate + CoA <=> AMP + Propanoyl-CoA (R00926, EC 6.2.1.1). Catalysed by acetyl-CoA synthetase: JKF63_04818 (94290869), JKF63_04845 (94290894).
- Propionyladenylate <=> Propanoate. ATP + Propanoate <=> Diphosphate + Propionyladenylate (R01354, EC 6.2.1.1). Catalysed by acetyl-CoA synthetase: JKF63_04818, JKF63_04845.
- Thiamin diphosphate + 2-Oxobutanoate => 2-(alpha-Hydroxypropyl)thiamine diphosphate. 2-Oxobutanoate + Thiamin diphosphate <=> 2-(alpha-Hydroxypropyl)thiamine diphosphate + CO2 (R10996, EC 1.2.4.4). Catalysed by 2-oxoisovalerate dehydrogenase E1 component subunit alpha: JKF63_05130 (94291176); 2-oxoisovalerate dehydrogenase E1 component subunit beta: JKF63_01007 (94287133).
- 2-(alpha-Hydroxypropyl)thiamine diphosphate + Enzyme N6-(lipoyl)lysine <=> Enzyme N6-(S-propyldihydrolipoyl)lysine + Thiamin diphosphate (R10997, EC 1.2.4.4). Catalysed by 2-oxoisovalerate dehydrogenase E1 component subunit alpha: JKF63_05130; 2-oxoisovalerate dehydrogenase E1 component subunit beta: JKF63_01007.
- Enzyme N6-(S-propyldihydrolipoyl)lysine => Enzyme N6-(dihydrolipoyl)lysine + Propanoyl-CoA. Propanoyl-CoA + Enzyme N6-(dihydrolipoyl)lysine <=> CoA + Enzyme N6-(S-propyldihydrolipoyl)lysine (R10998, EC 2.3.1.168). Catalysed by 2-oxoisovalerate dehydrogenase E2 component (dihydrolipoyl transacylase): JKF63_07347 (94293363).
- Enzyme N6-(dihydrolipoyl)lysine => Enzyme N6-(lipoyl)lysine. Enzyme N6-(dihydrolipoyl)lysine + NAD+ <=> Enzyme N6-(lipoyl)lysine + NADH + H+ (R07618, EC 1.8.1.4). Catalysed by dihydrolipoyl dehydrogenase: JKF63_00491 (94286619), JKF63_02701 (94288802), JKF63_03974 (94290047), JKF63_03975 (94290048).
- Acetyl-CoA => Malonyl-CoA. ATP + Acetyl-CoA + HCO3- <=> ADP + Orthophosphate + Malonyl-CoA (R00742, EC 6.4.1.2). Catalysed by acetyl-CoA carboxylase / biotin carboxylase 1: JKF63_04004 (94290077).
- Malonyl-CoA => Acetyl-CoA. Malonyl-CoA <=> Acetyl-CoA + CO2 (R00233, EC 4.1.1.9). Catalysed by malonyl-CoA decarboxylase: JKF63_06440 (94292467).
- Succinate <=> Succinyl-CoA. GTP + Succinate + CoA <=> GDP + Orthophosphate + Succinyl-CoA (R00432, EC 6.2.1.4). Catalysed by succinyl-CoA synthetase alpha subunit: JKF63_04724 (94290779), JKF63_04725 (94290780); succinyl-CoA synthetase beta subunit: JKF63_00297 (94286426).

Name of this pathway: Propanoate metabolism - Porcisia hertigi
KEGG pathway phet00640
Class: Metabolism > Carbohydrate metabolism
